Organism: Myotis brandtii. Proteins placed by automatic annotation (unreviewed entries).

Member: very-long-chain 3-oxoacyl-CoA synthase (EC 2.3.1.199). Genes: ELOVL3 (D623_10025921, S7NCX4), ELOVL2 (D623_10025416, S7NDH3)
  a very-long-chain acyl-CoA + malonyl-CoA + H(+) = a very-long-chain 3-oxoacyl-CoA + CO2 + CoA [RHEA:32727]
Member: very-long-chain 3-oxoacyl-CoA synthase (EC 2.3.1.199). Genes: ELOVL5 (D623_10005131, S7NF24)
  a very-long-chain acyl-CoA + malonyl-CoA + H(+) = a very-long-chain 3-oxoacyl-CoA + CO2 + CoA [RHEA:32727]
  (5Z,8Z,11Z,14Z)-eicosatetraenoyl-CoA + malonyl-CoA + H(+) = (7Z,10Z,13Z,16Z)-3-oxodocosatetraenoyl-CoA + CO2 + CoA [RHEA:36475]
  (9Z)-octadecenoyl-CoA + malonyl-CoA + H(+) = 3-oxo-(11Z)-eicosenoyl-CoA + CO2 + CoA [RHEA:36511]
  (9Z,12Z)-octadecadienoyl-CoA + malonyl-CoA + H(+) = (11Z,14Z)-3-oxoicosa-11,14-dienoyl-CoA + CO2 + CoA [RHEA:36503]
  (9Z,12Z,15Z)-octadecatrienoyl-CoA + malonyl-CoA + H(+) = (11Z,14Z,17Z)-3-oxoeicosatrienoyl-CoA + CO2 + CoA [RHEA:36523]
  (6Z,9Z,12Z,15Z)-octadecatetraenoyl-CoA + malonyl-CoA + H(+) = 3-oxo-(8Z,11Z,14Z,17Z)-eicosatetraenoyl-CoA + CO2 + CoA [RHEA:35391]
  (9Z)-hexadecenoyl-CoA + malonyl-CoA + H(+) = 3-oxo-(11Z)-octadecenoyl-CoA + CO2 + CoA [RHEA:39675]
  (11Z)-octadecenoyl-CoA + malonyl-CoA + H(+) = 3-oxo-(13Z)-eicosenoyl-CoA + CO2 + CoA [RHEA:39679]
  (6Z,9Z,12Z)-octadecatrienoyl-CoA + malonyl-CoA + H(+) = 3-oxo-(8Z,11Z,14Z)-eicosatrienoyl-CoA + CO2 + CoA [RHEA:35379]
Other members. Genes: D623_10007647 (S7NQL0)

Pathway: polyunsaturated fatty acid biosynthesis (lipid metabolism) in Myotis brandtii.
